O-Antigen nucleotide sugar biosynthesis - Melioribacter roseus
KEGG pathway mro00541
Organism: Melioribacter roseus (Prokaryotes > Bacteria > Ignavibacteriota > Melioribacter)
Projected from a reference pathway through KEGG orthologs, so not all of it need apply to this organism.
Class: Metabolism > Glycan biosynthesis and metabolism

The O-antigen is a repetitive glycan polymer with a repeat unit of two to six sugar residues, and comprises the outermost and immunogenic domain of the lipopolysaccharide (map00540). Most of the sugar residues are derived from nucleotide sugars and the genes for their biosynthesis seem to be well conserved among Gram-negative bacterial species. They include UDP-sugars synthesized from Glc-1P via UDP-Glc or from GlcNAc-1P via UDP-GlcNAc, GDP-sugars synthesized from Fru-6P via GDP-Man, and dTDP-sugars and CDP-sugars synthesized from Glc-1P via dTDP-Glc and CDP-Glc, respectively. CMP-sugars are also synthesized from UDP-GlcNAc. The O-antigen nucleotide sugar biosynthesis genes often form gene clusters with glycosyltransferase genes and other processing genes such as for translocation and polymerization.

## ADP-LDmanHep biosynthesis, sedoheptulose-7P => ADP-LDmanHep (module M00064, complete in this genome)
1) Sedoheptulose 7-phosphate <=> D-glycero-beta-D-manno-Heptose 7-phosphate (R05645, EC 5.3.1.28). Catalysed by D-sedoheptulose 7-phosphate isomerase: MROS_1442.
2) D-glycero-beta-D-manno-Heptose 7-phosphate => D-glycero-beta-D-manno-Heptose 1,7-bisphosphate. ATP + D-glycero-beta-D-manno-Heptose 7-phosphate <=> ADP + D-glycero-beta-D-manno-Heptose 1,7-bisphosphate (R05646, EC 2.7.1.167). Catalysed by D-glycero-beta-D-manno-heptose-7-phosphate kinase: MROS_1876.
3) D-glycero-beta-D-manno-Heptose 1,7-bisphosphate => D-glycero-beta-D-manno-Heptose 1-phosphate. D-glycero-beta-D-manno-Heptose 1,7-bisphosphate + H2O <=> D-glycero-beta-D-manno-Heptose 1-phosphate + Orthophosphate (R05647, EC 3.1.3.82). Catalysed by D-glycero-D-manno-heptose 1,7-bisphosphate phosphatase: MROS_0052.
4) D-glycero-beta-D-manno-Heptose 1-phosphate => ADP-D-glycero-beta-D-manno-heptose. ATP + D-glycero-beta-D-manno-Heptose 1-phosphate <=> Diphosphate + ADP-D-glycero-beta-D-manno-heptose (R05644, EC 2.7.7.70). Catalysed by D-glycero-beta-D-manno-heptose 1-phosphate adenylyltransferase: MROS_1875.
5) ADP-D-glycero-beta-D-manno-heptose <=> ADP-L-glycero-beta-D-manno-heptose (R05176, EC 5.1.3.20). Catalysed by ADP-L-glycero-D-manno-heptose 6-epimerase: MROS_1676.

## CMP-KDO biosynthesis, ribulose-5P => CMP-KDO (module M00063, complete in this genome)
1) D-Ribulose 5-phosphate <=> D-Arabinose 5-phosphate. D-Arabinose 5-phosphate <=> D-Ribulose 5-phosphate (R01530, EC 5.3.1.13). Catalysed by arabinose-5-phosphate isomerase: MROS_0381.
2) D-Arabinose 5-phosphate => 3-Deoxy-D-manno-octulosonate 8-phosphate. 3-Deoxy-D-manno-octulosonate 8-phosphate + Orthophosphate <=> Phosphoenolpyruvate + D-Arabinose 5-phosphate + H2O (R03254, EC 2.5.1.55). Catalysed by 2-dehydro-3-deoxyphosphooctonate aldolase (KDO 8-P synthase): MROS_0384.
3) 3-Deoxy-D-manno-octulosonate 8-phosphate => 3-Deoxy-D-manno-octulosonate. 3-Deoxy-D-manno-octulosonate 8-phosphate + H2O <=> 3-Deoxy-D-manno-octulosonate + Orthophosphate (R03350, EC 3.1.3.45). Catalysed by 3-deoxy-D-manno-octulosonate 8-phosphate phosphatase (KDO 8-P phosphatase): MROS_0383, MROS_1488.
4) 3-Deoxy-D-manno-octulosonate => CMP-3-deoxy-D-manno-octulosonate. CTP + 3-Deoxy-D-manno-octulosonate <=> Diphosphate + CMP-3-deoxy-D-manno-octulosonate (R03351, EC 2.7.7.38). Catalysed by 3-deoxy-manno-octulosonate cytidylyltransferase (CMP-KDO synthetase): MROS_0388.

## dTDP-L-Rha biosynthesis, Glc-1P => dTDP-L-Rha (module M00793, complete in this genome)
1) D-Glucose 1-phosphate => dTDP-glucose. dTTP + D-Glucose 1-phosphate <=> Diphosphate + dTDP-glucose (R02328, EC 2.7.7.24). Catalysed by glucose-1-phosphate thymidylyltransferase: MROS_0841, MROS_1376.
2) dTDP-glucose => dTDP-4-oxo-6-deoxy-D-glucose. dTDP-glucose <=> dTDP-4-oxo-6-deoxy-D-glucose + H2O (R06513, EC 4.2.1.46). Catalysed by dTDP-glucose 4,6-dehydratase: MROS_0307, MROS_2698.
3) dTDP-4-oxo-6-deoxy-D-glucose <=> dTDP-4-dehydro-beta-L-rhamnose (R06514, EC 5.1.3.13). Catalysed by dTDP-4-dehydrorhamnose 3,5-epimerase: MROS_0365.
4) dTDP-4-dehydro-beta-L-rhamnose => dTDP-L-rhamnose. dTDP-L-rhamnose + NADP+ <=> dTDP-4-dehydro-beta-L-rhamnose + NADPH + H+ (R02777, EC 1.1.1.133). Catalysed by dTDP-4-dehydrorhamnose reductase: MROS_0376, MROS_1701, MROS_2180.

## UDP-ManNAc3NAcA biosynthesis, UDP-GlcNAc => UDP-ManNAc3NAcA (module M01035, partly present)
1) UDP-N-acetyl-alpha-D-glucosamine => UDP-N-acetyl-2-amino-2-deoxy-D-glucuronate. UDP-N-acetyl-alpha-D-glucosamine + 2 NAD+ + H2O <=> UDP-N-acetyl-2-amino-2-deoxy-D-glucuronate + 2 NADH + 2 H+ (R00421, EC 1.1.1.136). Catalysed by UDP-N-acetyl-D-glucosamine dehydrogenase: MROS_2690.
2) UDP-N-acetyl-2-amino-2-deoxy-D-glucuronate => UDP-2-acetamido-2-deoxy-alpha-D-ribo-hex-3-uluronate. UDP-N-acetyl-2-amino-2-deoxy-D-glucuronate + NAD+ <=> UDP-2-acetamido-2-deoxy-alpha-D-ribo-hex-3-uluronate + NADH + H+ (R10140, EC 1.1.1.335). Catalysed by UDP-N-acetyl-2-amino-2-deoxyglucuronate dehydrogenase: MROS_2688.
3) UDP-2-acetamido-2-deoxy-alpha-D-ribo-hex-3-uluronate => UDP-2-acetamido-3-amino-2,3-dideoxy-alpha-D-glucuronate. Reaction R10141. No gene is listed for this step.
4) UDP-2-acetamido-3-amino-2,3-dideoxy-alpha-D-glucuronate => UDP-2,3-diacetamido-2,3-dideoxy-alpha-D-glucuronate. Acetyl-CoA + UDP-2-acetamido-3-amino-2,3-dideoxy-alpha-D-glucuronate <=> CoA + UDP-2,3-diacetamido-2,3-dideoxy-alpha-D-glucuronate (R10100, EC 2.3.1.201). Catalysed by UDP-2-acetamido-3-amino-2,3-dideoxy-glucuronate N-acetyltransferase: MROS_2686.
5) UDP-2,3-diacetamido-2,3-dideoxy-alpha-D-glucuronate <=> UDP-2,3-diacetamido-2,3-dideoxy-alpha-D-mannuronate (R09600, EC 5.1.3.23). Catalysed by UDP-GlcNAc3NAcA epimerase: MROS_2673.

## GDP-DDmanHep biosynthesis, sedoheptulose-7P => GDP-DDmanHep (module M01028, partly present)
1) Sedoheptulose 7-phosphate <=> D-glycero-alpha-D-manno-Heptose 7-phosphate (R09769, EC 5.3.1.28). Catalysed by D-sedoheptulose 7-phosphate isomerase: MROS_1442.
2) D-glycero-alpha-D-manno-Heptose 7-phosphate => D-glycero-alpha-D-manno-Heptose 1,7-bisphosphate. Reaction R09770. No gene is listed for this step.
3) D-glycero-alpha-D-manno-Heptose 1,7-bisphosphate => D-glycero-alpha-D-manno-Heptose 1-phosphate. D-glycero-alpha-D-manno-Heptose 1,7-bisphosphate + H2O <=> D-glycero-alpha-D-manno-Heptose 1-phosphate + Orthophosphate (R09771, EC 3.1.3.83). Catalysed by D-glycero-D-manno-heptose 1,7-bisphosphate phosphatase: MROS_0052.
4) D-glycero-alpha-D-manno-Heptose 1-phosphate => GDP-D-glycero-alpha-D-manno-heptose. Reaction R09772. No gene is listed for this step.

## Further reactions
  UDP-N-acetyl-alpha-D-glucosamine => UDP-2-acetamido-2,6-dideoxy-beta-L-arabino-hexos-4-ulose. UDP-N-acetyl-alpha-D-glucosamine <=> UDP-2-acetamido-2,6-dideoxy-beta-L-arabino-hexos-4-ulose + H2O (R09697, EC 4.2.1.115). Catalysed by UDP-N-acetylglucosamine 4,6-dehydratase: MROS_1157.
  UDP-glucose => UDP-glucuronate. UDP-glucose + H2O + 2 NAD+ <=> UDP-glucuronate + 2 NADH + 2 H+ (R00286, EC 1.1.1.22). Catalysed by UDPglucose 6-dehydrogenase: MROS_0366.
  N-Acetyl-D-mannosamine 6-phosphate <=> N-Acetylneuraminate 9-phosphate. N-Acetylneuraminate 9-phosphate + Orthophosphate <=> N-Acetyl-D-mannosamine 6-phosphate + Phosphoenolpyruvate + H2O (R04435, EC 2.5.1.56). Catalysed by N-acetylneuraminate synthase: MROS_1489.
  2,4-Bis(acetamido)-2,4,6-trideoxy-beta-L-altropyranose => Pseudaminic acid. 2,4-Bis(acetamido)-2,4,6-trideoxy-beta-L-altropyranose + Phosphoenolpyruvate + H2O <=> Pseudaminic acid + Orthophosphate (R09841, EC 2.5.1.97). Catalysed by pseudaminic acid synthase: MROS_1160.
  N-Acetyl-D-mannosamine => N-Acetylneuraminate. N-Acetylneuraminate + Orthophosphate <=> N-Acetyl-D-mannosamine + Phosphoenolpyruvate + H2O (R01804, EC 2.5.1.56). Catalysed by N-acetylneuraminate synthase: MROS_1489.
  UDP-N-acetyl-alpha-D-glucosamine <=> UDP-N-acetyl-D-mannosamine (R00420, EC 5.1.3.14). Catalysed by UDP-N-acetylglucosamine 2-epimerase (non-hydrolysing): MROS_2177.
  D-Mannose 1-phosphate <=> GDP-mannose. GTP + D-Mannose 1-phosphate <=> Diphosphate + GDP-mannose (R00885, EC 2.7.7.13). Catalysed by mannose-1-phosphate guanylyltransferase: MROS_0017.
  N-Acetyl-alpha-D-glucosamine 1-phosphate => UDP-N-acetyl-alpha-D-glucosamine. UTP + N-Acetyl-alpha-D-glucosamine 1-phosphate <=> Diphosphate + UDP-N-acetyl-alpha-D-glucosamine (R00416, EC 2.7.7.23). Catalysed by bifunctional UDP-N-acetylglucosamine pyrophosphorylase / glucosamine-1-phosphate N-acetyltransferase: MROS_0550.

## Compounds on the reference map, across all species
UDP-glucose; UDP-N-acetyl-alpha-D-glucosamine; UDP-alpha-D-galactose; D-Fructose 6-phosphate; GDP-mannose; D-Glucose 1-phosphate; CMP-N-acetylneuraminate; UDP-glucuronate; UDP-N-acetyl-D-galactosamine; N-Acetylneuraminate; D-Mannose 6-phosphate; GDP-L-fucose; CDP-glucose; UDP-D-galacturonate; D-Mannose 1-phosphate; N-Acetyl-D-mannosamine; dTDP-4-dehydro-beta-L-rhamnose; dTDP-glucose; UDP-N-acetyl-D-mannosamine; CDP-4-dehydro-6-deoxy-D-glucose; GDP-4-dehydro-6-deoxy-D-mannose; CDP-abequose; UDP-L-iduronate; GDP-6-deoxy-D-talose; GDP-6-deoxy-D-mannose; dTDP-6-deoxy-beta-L-talose; dTDP-L-rhamnose; CDP-3,6-dideoxy-D-glucose; CDP-3,6-dideoxy-D-mannose; UDP-alpha-D-galactofuranose; dTDP-4-amino-4,6-dideoxy-D-glucose; CDP-4-dehydro-3,6-dideoxy-D-glucose; dTDP-4-amino-4,6-dideoxy-D-galactose; N-Acetyl-alpha-D-glucosamine 1-phosphate; UDP-N-acetyl-2-amino-2-deoxy-D-glucuronate; UDP-2-acetamido-4-dehydro-2,6-dideoxyglucose; UDP-2-acetamido-4-amino-2,4,6-trideoxy-alpha-D-glucose; dTDP-4-acetamido-4,6-dideoxy-D-glucose; UDP-N-acetyl-D-mannosaminouronate; dTDP-D-fucose; dTDP-4-oxo-6-deoxy-D-glucose; dTDP-3-oxo-6-deoxy-D-glucose; dTDP-3-amino-3,6-dideoxy-D-glucose; UDP-N-acetyl-D-galactosaminuronic acid; CDP-4-dehydro-3,6-dideoxy-D-glucose epimer; CDP-ascarylose; UDP-2,3-diacetamido-2,3-dideoxy-alpha-D-glucuronate; UDP-2,3-diacetamido-2,3-dideoxy-alpha-D-mannuronate; UDP-2-acetamido-2,6-dideoxy-beta-L-arabino-hexos-4-ulose; dTDP-3-amino-3,6-dideoxy-alpha-D-galactopyranose; dTDP-3-dehydro-6-deoxy-alpha-D-galactopyranose; UDP-4-amino-4,6-dideoxy-N-acetyl-beta-L-altrosamine; UDP-2,4-bis(acetamido)-2,4,6-trideoxy-beta-L-altropyranose; 2,4-Bis(acetamido)-2,4,6-trideoxy-beta-L-altropyranose; Pseudaminic acid; CMP-pseudaminic acid; dTDP-3-acetamido-3,6-dideoxy-alpha-D-galactopyranose; UDP-2-acetamido-3-amino-2,3-dideoxy-alpha-D-glucuronate; UDP-2-acetamido-2-deoxy-alpha-D-ribo-hex-3-uluronate; dTDP-4-acetamido-4,6-dideoxy-alpha-D-galactose; GDP-4-dehydro-3,6-dideoxy-alpha-D-mannose; GDP-beta-L-colitose; GDP-4-amino-4,6-dideoxy-alpha-D-mannose; GDP-4-acetamido-4,6-dideoxy-alpha-D-mannose; dTDP-alpha-D-fucofuranose; UDP-2-acetamido-2,6-dideoxy-beta-L-talose; UDP-2-acetamido-2,6-dideoxy-beta-L-lyxo-4-hexulose; UDP-N-acetyl-beta-L-fucosamine; UDP-2-acetamido-2-deoxy-alpha-D-galacturonamide; UDP-2,3-dideoxy-2-acetamido-3-acetamidino-alpha-D-mannuronic acid; UDP-2-acetamido-4-(D-alanylamino)-2,4,6-trideoxy-alpha-D-glucopyranose; UDP-2-acetamido-4-(D-alanylamino)-2,4,6-trideoxy-alpha-D-mannopyranose; 2-Acetamido-4-(D-alanylamino)-2,4,6-trideoxy-D-mannopyranose; 5-N-Acetyl-7-N-(D-alanyl)-legionaminic acid; CMP-5-N-acetyl-7-N-(D-alanyl)-legionaminic acid; UDP-2,4-diacetamido-2,4,6-trideoxy-beta-L-idose; UDP-2,4-diacetamido-2,4,6-trideoxy-beta-L-gulose; 2,4-Diacetamido-2,4,6-trideoxy-beta-L-gulose; 5,7-Diacetamido-3,5,7,9-tetradeoxy-L-glycero-D-galacto-non-2-ulosonic acid; CMP-5,7-diacetamido-3,5,7,9-tetradeoxy-L-glycero-D-galacto-non-2-ulosonic acid; dTDP-3-acetamido-3,6-dideoxy-alpha-D-glucose; UDP-2-acetamido-2,6-dideoxy-beta-L-mannose; UDP-2-acetamido-2,6-dideoxy-beta-L-glucose; UDP-2-acetamido-2,6-dideoxy-alpha-D-galactose; UDP-2-acetamido-2,6-dideoxy-alpha-D-glucose; UDP-2,6-dideoxy-2-acetamidino-beta-L-galactose; UDP-4-amino-4,6-dideoxy-N-acetyl-beta-L-idosamine; GDP-N-formyl-alpha-D-perosamine; UDP-2-acetamido-4-amino-2,4,6-trideoxy-D-galactose; UDP-2-acetamido-2-deoxy-L-altruronic acid

## Modules complete in this genome
  CMP-KDO biosynthesis, ribulose-5P => CMP-KDO (M00063)
  ADP-LDmanHep biosynthesis, sedoheptulose-7P => ADP-LDmanHep (M00064)
  dTDP-L-Rha biosynthesis, Glc-1P => dTDP-L-Rha (M00793)

## Related pathways
  Amino sugar and nucleotide sugar metabolism
